MapMan bin: Enzyme classification > EC_1 oxidoreductases > EC_1.17 oxidoreductase acting on CH or CH2 group
Species: Amborella trichopoda
Database: MapMan bin assignment (PLAZA 5.0)
Identifier: 50.1.16
Parent bin: Enzyme classification > EC_1 oxidoreductases

Genes assigned to this bin (2):
- ATR0661G092
- ATR0730G233
